MapMan bin: Protein modification > disulfide bond formation > chloroplast > protein disulfide isomerase (CYO1)
Species: Arabidopsis thaliana
Database: MapMan bin assignment (Mercator4 X4, Ensembl Plants 39)
Identifier: 18.4.2.3
Parent bin: Protein modification > disulfide bond formation > chloroplast

Genes assigned to this bin (1):
- SCO2 (protein disulfide isomerase)
